Pathway: Glyoxylate and dicarboxylate metabolism - Anopheles stephensi (Asian malaria mosquito)
KEGG pathway aste00630
Organism: Anopheles stephensi (Asian malaria mosquito) (Eukaryotes > Animals > Insects > Diptera)
Derived from the reference map by orthology, which does not show that the pathway is active here.
Class: Metabolism > Carbohydrate metabolism

Photorespiration (module M00532, partly present):
Step 1: D-Ribulose 1,5-bisphosphate => 2-Phosphoglycolate + 3-Phospho-D-glycerate. Reaction R03140. No gene is listed for this step.
Step 2: 2-Phosphoglycolate => Glycolate. 2-Phosphoglycolate + H2O <=> Glycolate + Orthophosphate (R01334, EC 3.1.3.18). Catalysed by phosphoglycolate phosphatase: 118504165.
Step 3: Glycolate + Oxygen <=> Glyoxylate + Hydrogen peroxide (R00475, EC 1.1.3.15). Catalysed by (S)-2-hydroxy-acid oxidase: 118503663, Hao (118507220).
Step 4: Hydrogen peroxide => Oxygen. 2 Hydrogen peroxide <=> Oxygen + 2 H2O (R00009, EC 1.11.1.6). Catalysed by catalase: 118511904.
Step 5: From the product of step 3: Glyoxylate + L-Glutamate => 2-Oxoglutarate + Glycine. Glycine + 2-Oxoglutarate <=> Glyoxylate + L-Glutamate (R00372, EC 2.6.1.44). Catalysed by alanine-glyoxylate transaminase / (R)-3-amino-2-methylpropionate-pyruvate transaminase: 118503350; alanine-glyoxylate transaminase / serine-glyoxylate transaminase / serine-pyruvate transaminase: 118503314, Agxt (118504832).
* Alternative to step 5: Glyoxylate => Glycine. L-Alanine + Glyoxylate <=> Pyruvate + Glycine (R00369, EC 2.6.1.44). Catalysed by alanine-glyoxylate transaminase / (R)-3-amino-2-methylpropionate-pyruvate transaminase: 118503350; alanine-glyoxylate transaminase / serine-glyoxylate transaminase / serine-pyruvate transaminase: 118503314, Agxt.
Step 6: Glycine => L-Serine. 5,10-Methylenetetrahydrofolate + Glycine + H2O <=> Tetrahydrofolate + L-Serine (R00945, EC 2.1.2.1). Catalysed by glycine hydroxymethyltransferase: Shmt (118505036).
Step 7: L-Serine + Glyoxylate <=> Hydroxypyruvate + Glycine (R00588, EC 2.6.1.45). Catalysed by alanine-glyoxylate transaminase / serine-glyoxylate transaminase / serine-pyruvate transaminase: 118503314, Agxt.
Step 8: Hydroxypyruvate => D-Glycerate. D-Glycerate + NAD+ <=> Hydroxypyruvate + NADH + H+ (R01388, EC 1.1.1.81). Catalysed by glyoxylate/hydroxypyruvate reductase: 118505655, 118511649, 118511652. Alternatively: D-Glycerate + NADP+ <=> Hydroxypyruvate + NADPH + H+ (R01392, EC 1.1.1.79, 1.1.1.81). Catalysed by glyoxylate/hydroxypyruvate reductase: 118505655, 118511649, 118511652.
Step 9: D-Glycerate => 3-Phospho-D-glycerate. Reaction R01514. No gene is listed for this step.
Step 10: From the product of step 7: Glycine => Ammonia. Glycine + Tetrahydrofolate + NAD+ <=> 5,10-Methylenetetrahydrofolate + Ammonia + CO2 + NADH + H+ (R01221, EC 1.4.1.27). Catalysed by glycine cleavage system P protein (glycine dehydrogenase): 118502685; dihydrolipoyl dehydrogenase: 118504752; glycine cleavage system T protein (aminomethyltransferase): 118517575; glycine cleavage system H protein: ppl (118513272).

Glyoxylate cycle (module M00012, partly present):
Step 1: Acetyl-CoA + Oxaloacetate <=> Citrate. Citrate + CoA <=> Acetyl-CoA + H2O + Oxaloacetate (R00351, EC 2.3.3.1). Catalysed by citrate synthase: kdn (118503939).
Step 2: Citrate <=> cis-Aconitate. Citrate <=> cis-Aconitate + H2O (R01325, EC 4.2.1.3). Catalysed by aconitate hydratase: 118510198, 118514145.
Step 3: cis-Aconitate <=> Isocitrate. Isocitrate <=> cis-Aconitate + H2O (R01900, EC 4.2.1.3). Catalysed by aconitate hydratase: 118510198, 118514145.
Step 4: Isocitrate => Glyoxylate. Reaction R00479. No gene is listed for this step.
Step 5: Acetyl-CoA + Glyoxylate => (S)-Malate. Reaction R00472 or R00473 then R10612. No gene is listed for this step.
Step 6: (S)-Malate <=> Oxaloacetate. (S)-Malate + NAD+ <=> Oxaloacetate + NADH + H+ (R00342, EC 1.1.1.37). Catalysed by malate dehydrogenase: Mdh1 (118510705); malate dehydrogenase: Mdh2 (118506617).

Further reactions:
* Acetyl-CoA => Acetoacetyl-CoA. 2 Acetyl-CoA <=> CoA + Acetoacetyl-CoA (R00238, EC 2.3.1.9). Catalysed by acetyl-CoA C-acetyltransferase: Acat1 (118504188), Acat2 (118507621).
* Glycolate <=> Glyoxylate. Glycolate + NADP+ <=> Glyoxylate + NADPH + H+ (R00465, EC 1.1.1.79). Catalysed by glyoxylate/hydroxypyruvate reductase: 118505655, 118511649, 118511652.
* L-Glutamate => L-Glutamine. ATP + L-Glutamate + Ammonia <=> ADP + Orthophosphate + L-Glutamine (R00253, EC 6.3.1.2). Catalysed by glutamine synthetase: Gs2 (118502878), Gs1 (118508980).
* Hydroxypyruvate <=> 2-Hydroxy-3-oxopropanoate (R01394, EC 5.3.1.22). Catalysed by hydroxypyruvate isomerase: Gip (118505414).
* D-Glycerate => 2-Phospho-D-glycerate. D-Glycerate + ATP <=> 2-Phospho-D-glycerate + ADP (R08572, EC 2.7.1.165). Catalysed by glycerate 2-kinase: 118513865.
* Acetate => Acetyl-CoA. ATP + Acetate + CoA <=> AMP + Diphosphate + Acetyl-CoA (R00235, EC 6.2.1.1). Catalysed by acetyl-CoA synthetase: AcCoAS (118514376).
* N-Formylderivatives => Formate. L-Formylkynurenine + H2O <=> Formate + L-Kynurenine (R01959, EC 3.5.1.9). Catalysed by arylformamidase: 118510774.

Modules complete in this genome:
* Glycine cleavage system (M00621)
